Pentose and glucuronate interconversions in unclassified Erysipelotrichaceae (metagenomic species pangenome msp_0973)
Subsystem of Gut microbiome atlas model msp_0973, a genome-scale metabolic model of unclassified Erysipelotrichaceae (metagenomic species pangenome msp_0973). It holds 9 reactions.
The model file names no subsystems; reactions are grouped by the subsystem or pathway that their identifiers have in BiGG, VMH, KEGG or MetaCyc, so a group may be only a fragment of its pathway.

1. UTP:alpha-D-glucose-1-phosphate uridylyltransferase, EC 2.7.7.9
   UTP + Glucose-1-phosphate ⇌ PPi + UDP-glucose  (cytosol)

2. UDPglucose:NAD+ oxidoreductase, EC 1.1.1.22
   H2O + 2 NAD + UDP-glucose → 2 NADH + 3 H+ + UDPglucuronate  (cytosol)

3. D-xylose:NADP+ 1-oxidoreductase, EC 1.1.1.179
   NADP + Xylose ⇌ NADPH + H+ + D-Xylonolactone  (cytosol)

4. Xylitol:NADP+ oxidoreductase, EC 1.1.1.21
   NADPH + H+ + Xylose → NADP + Xylitol  (cytosol)

5. 2-Dehydro-3-deoxy-D-gluconate:NAD+ 5-oxidoreductase, EC 1.1.1.125, 1.1.1.127
   NADH + H+ + 2,5-Diketo-3-deoxy-D-gluconate → NAD + 2-keto-3-deoxygluconate  (cytosol)

6. L-Arabitol:NAD+ 1-oxidoreductase, EC 1.1.1.21
   NADH + H+ + L-Arabinose → NAD + L-Lyxitol  (cytosol)

7. L-Arabitol:NADP+ 1-oxidoreductase, EC 1.1.1.21
   NADPH + H+ + L-Arabinose → NADP + L-Lyxitol  (cytosol)

8. D-mannonate hydro-lyase, EC 4.2.1.8
   D-Mannonate → H2O + 2-keto-3-deoxygluconate  (cytosol)

9. beta-D-Glucuronoside glucuronosohydrolase, EC 3.2.1.31
   H2O + Glucuronide → Alcohol + Glucuronate  (cytosol)